# Chromatin organisation > post-translational histone modification

Organism: Spirodela polyrhiza
Source: MapMan bin assignment (MapMan store resource 545)

Chromatin organisation > post-translational histone modification > histone methylation (70):
spipo0g0016100, spipo0g0066400, spipo0g0078900, spipo0g0079000, spipo10g0020400, spipo10g0047800, spipo11g0010600, spipo11g0016500, spipo11g0050400, spipo11g0063000, spipo11g0065300, spipo12g0050100, spipo13g0012700, spipo13g0030300, spipo13g0043100, spipo14g0003000, spipo14g0022800, spipo15g0025400, spipo16g0008300, spipo16g0020800, spipo16g0023500, spipo16g0046800, spipo17g0016200, spipo17g0043200, spipo18g0021300,
spipo19g0023300, spipo19g0037700, spipo1g0003900, spipo1g0027600, spipo1g0059800, spipo1g0113600, spipo20g0023400, spipo20g0037500, spipo21g0023000, spipo21g0029500, spipo22g0002300, spipo24g0017700, spipo24g0028800, spipo28g0019200, spipo2g0015100, spipo2g0043600, spipo2g0062900, spipo2g0094500, spipo2g0106900, spipo30g0000900, spipo30g0010500, spipo30g0014200, spipo31g0012700, spipo32g0006700, spipo3g0023800,
spipo3g0037000, spipo3g0038600, spipo3g0090100, spipo4g0025700, spipo4g0034800, spipo4g0043900, spipo5g0016100, spipo5g0057200, spipo5g0066600, spipo6g0009600, spipo6g0013500, spipo7g0001000, spipo7g0012700, spipo7g0012900, spipo7g0068900, spipo8g0010700, spipo9g0005900, spipo9g0007400, spipo9g0012500, spipo9g0040500

Chromatin organisation > post-translational histone modification > histone acetylation (47):
spipo0g0007800, spipo0g0111700, spipo0g0127400, spipo10g0001800, spipo10g0029000, spipo10g0036700, spipo11g0003400, spipo11g0021500, spipo11g0050200, spipo12g0004200, spipo12g0025700, spipo14g0011100, spipo16g0005100, spipo16g0053400, spipo17g0007100, spipo17g0019900, spipo17g0030100, spipo19g0010700, spipo19g0020100, spipo19g0038700, spipo23g0024400, spipo23g0034500, spipo24g0005000, spipo24g0005100, spipo24g0007800,
spipo28g0026700, spipo2g0039800, spipo2g0040800, spipo2g0059200, spipo3g0103700, spipo3g0103800, spipo4g0028300, spipo4g0096200, spipo4g0098800, spipo4g0108200, spipo5g0000600, spipo5g0033400, spipo6g0019000, spipo6g0046000, spipo6g0066300, spipo7g0033100, spipo8g0058400, spipo9g0005600, spipo9g0017600, spipo9g0019100, spipo9g0021200, spipo9g0033100

Chromatin organisation > post-translational histone modification > histone phosphorylation (9):
spipo0g0049200, spipo11g0045200, spipo14g0016200, spipo15g0043400, spipo24g0027400, spipo2g0011700, spipo3g0070800, spipo6g0018800, spipo8g0039200

Chromatin organisation > post-translational histone modification > PRC1 bifunctional histone ubiquitination and methylation reader complex (20):
- spipo4g0081400
- spipo24g0019200
- spipo0g0081700
- spipo7g0001600
- spipo14g0047800
- spipo11g0000400
- spipo13g0017300
- spipo29g0017700
- spipo5g0026900
- spipo9g0049300
- spipo2g0058300
- spipo20g0011600
- spipo12g0014900
- spipo7g0025600
- spipo6g0065200
- spipo10g0047200
- spipo7g0040600
- spipo22g0024800
- spipo12g0007700
- spipo4g0001900

Identifier: 12.3
Parent bin: Chromatin organisation
Child terms with annotated genes: Chromatin organisation > post-translational histone modification > histone methylation (70); Chromatin organisation > post-translational histone modification > histone acetylation (47); Chromatin organisation > post-translational histone modification > histone phosphorylation (9); Chromatin organisation > post-translational histone modification > PRC1 bifunctional histone ubiquitination and methylation reader complex (20)
